Organism: Sulfobacillus acidophilus DSM 10332. Proteins placed by automatic annotation (unreviewed entries).

Sub-pathway: L-methionine from S-methyl-5-thio-alpha-D-ribose 1-phosphate
Step 1 of 6: S-methyl-5-thioribose-1-phosphate isomerase (EC 5.3.1.23). Genes: mtnA (Sulac_0010, G8TV07)
  5-(methylsulfanyl)-alpha-D-ribose 1-phosphate = 5-(methylsulfanyl)-D-ribulose 1-phosphate [RHEA:19989]
Step 2 of 6: methylthioribulose 1-phosphate dehydratase (EC 4.2.1.109). Genes: mtnB (Sulac_3293, G8TT39)
  5-(methylsulfanyl)-D-ribulose 1-phosphate = 5-methylsulfanyl-2,3-dioxopentyl phosphate + H2O [RHEA:15549]
Step 5 of 6: acireductone dioxygenase (Ni(2+)-requiring) (EC 1.13.11.53); acireductone dioxygenase (Fe(2+)-requiring) (EC 1.13.11.54). Genes: mtnD (Sulac_3294, G8TT40)
  1,2-dihydroxy-5-(methylsulfanyl)pent-1-en-3-one + O2 = 3-(methylsulfanyl)propanoate + CO + formate + 2 H(+) [RHEA:14161]
  1,2-dihydroxy-5-(methylsulfanyl)pent-1-en-3-one + O2 = 4-methylsulfanyl-2-oxobutanoate + formate + 2 H(+) [RHEA:24504]

Pathway: L-methionine biosynthesis via salvage pathway (amino-acid biosynthesis) in Sulfobacillus acidophilus DSM 10332.
